Regulon: orange1.1g018495m.g targets
Species: Citrus sinensis
Database: PlantRegMap
Method: promoter scan with the factor's binding motif, no further support

Genes with the motif in their promoter (275):
orange1.1g000509m.g, orange1.1g024367m.g, orange1.1g032772m.g, orange1.1g001801m.g, orange1.1g047182m.g, orange1.1g041524m.g, orange1.1g032029m.g, orange1.1g022448m.g, orange1.1g036504m.g, orange1.1g045606m.g, orange1.1g017208m.g, orange1.1g045895m.g, orange1.1g017811m.g, orange1.1g042398m.g, orange1.1g046597m.g, orange1.1g021302m.g, orange1.1g039300m.g, orange1.1g004032m.g, orange1.1g046553m.g, orange1.1g035819m.g, orange1.1g045741m.g, orange1.1g037259m.g, orange1.1g044590m.g, orange1.1g037604m.g, orange1.1g045666m.g,
orange1.1g027585m.g, orange1.1g022200m.g, orange1.1g005835m.g, orange1.1g031811m.g, orange1.1g012117m.g, orange1.1g037576m.g, orange1.1g007515m.g, orange1.1g041701m.g, orange1.1g016003m.g, orange1.1g043702m.g, orange1.1g044121m.g, orange1.1g032428m.g, orange1.1g035309m.g, orange1.1g042906m.g, orange1.1g035029m.g, orange1.1g007985m.g, orange1.1g046220m.g, orange1.1g006461m.g, orange1.1g011775m.g, orange1.1g013163m.g, orange1.1g041976m.g, orange1.1g009518m.g, orange1.1g008030m.g, orange1.1g037342m.g, orange1.1g018966m.g,
orange1.1g006427m.g, orange1.1g033166m.g, orange1.1g041446m.g, orange1.1g031937m.g, orange1.1g047419m.g, orange1.1g040780m.g, orange1.1g043761m.g, orange1.1g035437m.g, orange1.1g044480m.g, orange1.1g022824m.g, orange1.1g048398m.g, orange1.1g002041m.g, orange1.1g009875m.g, orange1.1g036891m.g, orange1.1g038075m.g, orange1.1g007313m.g, orange1.1g008363m.g, orange1.1g003534m.g, orange1.1g042664m.g, orange1.1g046905m.g, orange1.1g006975m.g, orange1.1g039745m.g, orange1.1g028228m.g, orange1.1g036882m.g, orange1.1g042475m.g,
orange1.1g018089m.g, orange1.1g034123m.g, orange1.1g046479m.g, orange1.1g033758m.g, orange1.1g044281m.g, orange1.1g038625m.g, orange1.1g032701m.g, orange1.1g008182m.g, orange1.1g035322m.g, orange1.1g028798m.g, orange1.1g035168m.g, orange1.1g005362m.g, orange1.1g042555m.g, orange1.1g045952m.g, orange1.1g043523m.g, orange1.1g003713m.g, orange1.1g011914m.g, orange1.1g043734m.g, orange1.1g046049m.g, orange1.1g040000m.g, orange1.1g007116m.g, orange1.1g031370m.g, orange1.1g047849m.g, orange1.1g013166m.g, orange1.1g019846m.g,
orange1.1g012970m.g, orange1.1g025588m.g, orange1.1g026503m.g, orange1.1g024602m.g, orange1.1g022112m.g, orange1.1g006976m.g, orange1.1g030501m.g, orange1.1g035529m.g, orange1.1g031856m.g, orange1.1g032249m.g, orange1.1g027685m.g, orange1.1g008113m.g, orange1.1g040729m.g, orange1.1g033124m.g, orange1.1g043106m.g, orange1.1g047390m.g, orange1.1g012245m.g, orange1.1g037791m.g, orange1.1g048686m.g, orange1.1g047288m.g, orange1.1g022636m.g, orange1.1g012714m.g, orange1.1g045823m.g, orange1.1g016540m.g, orange1.1g001281m.g,
orange1.1g036263m.g, orange1.1g046482m.g, orange1.1g036817m.g, orange1.1g029132m.g, orange1.1g036879m.g, orange1.1g040888m.g, orange1.1g044886m.g, orange1.1g045378m.g, orange1.1g020807m.g, orange1.1g031151m.g, orange1.1g039205m.g, orange1.1g000427m.g, orange1.1g048165m.g, orange1.1g003436m.g, orange1.1g033116m.g, orange1.1g000487m.g, orange1.1g040616m.g, orange1.1g032234m.g, orange1.1g048649m.g, orange1.1g038433m.g, orange1.1g037268m.g, orange1.1g035593m.g, orange1.1g008922m.g, orange1.1g011961m.g, orange1.1g045760m.g,
orange1.1g041868m.g, orange1.1g042140m.g, orange1.1g034403m.g, orange1.1g021433m.g, orange1.1g034366m.g, orange1.1g032685m.g, orange1.1g025979m.g, orange1.1g046443m.g, orange1.1g011535m.g, orange1.1g016677m.g, orange1.1g015695m.g, orange1.1g033494m.g, orange1.1g029526m.g, orange1.1g012063m.g, orange1.1g043738m.g, orange1.1g032332m.g, orange1.1g043450m.g, orange1.1g024728m.g, orange1.1g031129m.g, orange1.1g035622m.g, orange1.1g024547m.g, orange1.1g024274m.g, orange1.1g027596m.g, orange1.1g027291m.g, orange1.1g034246m.g,
orange1.1g046522m.g, orange1.1g025436m.g, orange1.1g027364m.g, orange1.1g027907m.g, orange1.1g046214m.g, orange1.1g021272m.g, orange1.1g037753m.g, orange1.1g031218m.g, orange1.1g006771m.g, orange1.1g047675m.g, orange1.1g003500m.g, orange1.1g039291m.g, orange1.1g026118m.g, orange1.1g033477m.g, orange1.1g040683m.g, orange1.1g012649m.g, orange1.1g043268m.g, orange1.1g033744m.g, orange1.1g035094m.g, orange1.1g046182m.g, orange1.1g010607m.g, orange1.1g014701m.g, orange1.1g025203m.g, orange1.1g029075m.g, orange1.1g017523m.g,
orange1.1g025468m.g, orange1.1g032751m.g, orange1.1g044852m.g, orange1.1g037384m.g, orange1.1g022530m.g, orange1.1g044934m.g, orange1.1g024615m.g, orange1.1g002380m.g, orange1.1g044410m.g, orange1.1g019384m.g, orange1.1g040430m.g, orange1.1g042542m.g, orange1.1g031498m.g, orange1.1g039580m.g, orange1.1g046810m.g, orange1.1g020298m.g, orange1.1g019546m.g, orange1.1g037961m.g, orange1.1g042832m.g, orange1.1g040208m.g, orange1.1g041661m.g, orange1.1g036525m.g, orange1.1g034963m.g, orange1.1g040024m.g, orange1.1g021056m.g,
orange1.1g029135m.g, orange1.1g013319m.g, orange1.1g040557m.g, orange1.1g037082m.g, orange1.1g035694m.g, orange1.1g005257m.g, orange1.1g028622m.g, orange1.1g042037m.g, orange1.1g027106m.g, orange1.1g042748m.g, orange1.1g024678m.g, orange1.1g037025m.g, orange1.1g001123m.g, orange1.1g016078m.g, orange1.1g043542m.g, orange1.1g028954m.g, orange1.1g017040m.g, orange1.1g019647m.g, orange1.1g044554m.g, orange1.1g038985m.g, orange1.1g030007m.g, orange1.1g015403m.g, orange1.1g047857m.g, orange1.1g008648m.g, orange1.1g007402m.g,
orange1.1g032067m.g, orange1.1g043169m.g, orange1.1g006401m.g, orange1.1g035165m.g, orange1.1g028136m.g, orange1.1g046909m.g, orange1.1g042819m.g, orange1.1g037435m.g, orange1.1g011296m.g, orange1.1g048706m.g, orange1.1g016091m.g, orange1.1g017010m.g, orange1.1g001349m.g, orange1.1g031365m.g, orange1.1g000802m.g, orange1.1g016098m.g, orange1.1g043085m.g, orange1.1g044904m.g, orange1.1g034785m.g, orange1.1g045589m.g, orange1.1g009367m.g, orange1.1g037611m.g, orange1.1g045665m.g, orange1.1g009246m.g, orange1.1g009278m.g
